Chondroitin sulfate biosynthesis in Ancylostoma ceylanicum

Class: Glycan metabolism. Proteins placed by automatic annotation (unreviewed entries).

Member: protein xylosyltransferase (EC 2.4.2.26). Genes: Acey_s0240.g3345 (Y032_0240g3345, A0A016SDT7), ANCCEY_10906 (A0A0D6LDJ8)
  L-seryl-[protein] + UDP-alpha-D-xylose = 3-O-(beta-D-xylosyl)-L-seryl-[protein] + UDP + H(+) [RHEA:50192]
